Organism: Staphylococcus carnosus subsp. carnosus TM300. Proteins placed by automatic annotation (unreviewed entries).

Member: coproporphyrinogen III oxidase (coproporphyrin-forming) (EC 1.3.3.15). Genes: hemY (Sca_1406, B9DMZ8)
  coproporphyrinogen III + 3 O2 = coproporphyrin III + 3 H2O2 [RHEA:43436]
Member: coproporphyrin ferrochelatase (EC 4.99.1.9). Genes: hemH (Sca_1407, B9DMZ9)
  Fe-coproporphyrin III + 2 H(+) = coproporphyrin III + Fe(2+) [RHEA:49572]

Pathway: protoheme biosynthesis (porphyrin-containing compound metabolism) in Staphylococcus carnosus subsp. carnosus TM300.
